# Protein homeostasis > ubiquitin-proteasome system > ubiquitin-fold protein conjugation > Cullin-based ubiquitylation complexes > CUL4-DDB1 E3 ubiquitin ligase complexes > substrate adaptor activities

Organism: Digitaria exilis
Source: MapMan bin assignment (PLAZA 5.0)

Protein homeostasis > ubiquitin-proteasome system > ubiquitin-fold protein conjugation > Cullin-based ubiquitylation complexes > CUL4-DDB1 E3 ubiquitin ligase complexes > substrate adaptor activities > substrate adaptor (OZS3) (2):
Dexi9A01G0021420, Dexi9B01G0020910

Protein homeostasis > ubiquitin-proteasome system > ubiquitin-fold protein conjugation > Cullin-based ubiquitylation complexes > CUL4-DDB1 E3 ubiquitin ligase complexes > substrate adaptor activities > substrate adaptor (ABD1) (6):
Dexi4A01G0023760 Dexi4B01G0023160 Dexi9A01G0029990 Dexi9A01G0038940 Dexi9B01G0037920 DexiUA01G0019740

Protein homeostasis > ubiquitin-proteasome system > ubiquitin-fold protein conjugation > Cullin-based ubiquitylation complexes > CUL4-DDB1 E3 ubiquitin ligase complexes > substrate adaptor activities > substrate adaptor (ASG2) (2):
- Dexi9A01G0044830
- Dexi9B01G0044170

Protein homeostasis > ubiquitin-proteasome system > ubiquitin-fold protein conjugation > Cullin-based ubiquitylation complexes > CUL4-DDB1 E3 ubiquitin ligase complexes > substrate adaptor activities > COP1-SPA substrate adaptor subcomplex (2):
Dexi1B01G0027520, Dexi1A01G0027990

Identifier: 19.2.2.8.3.4
Parent bin: Protein homeostasis > ubiquitin-proteasome system > ubiquitin-fold protein conjugation > Cullin-based ubiquitylation complexes > CUL4-DDB1 E3 ubiquitin ligase complexes
Child terms with annotated genes: Protein homeostasis > ubiquitin-proteasome system > ubiquitin-fold protein conjugation > Cullin-based ubiquitylation complexes > CUL4-DDB1 E3 ubiquitin ligase complexes > substrate adaptor activities > substrate adaptor (OZS3) (2); Protein homeostasis > ubiquitin-proteasome system > ubiquitin-fold protein conjugation > Cullin-based ubiquitylation complexes > CUL4-DDB1 E3 ubiquitin ligase complexes > substrate adaptor activities > substrate adaptor (ABD1) (6); Protein homeostasis > ubiquitin-proteasome system > ubiquitin-fold protein conjugation > Cullin-based ubiquitylation complexes > CUL4-DDB1 E3 ubiquitin ligase complexes > substrate adaptor activities > substrate adaptor (ASG2) (2); Protein homeostasis > ubiquitin-proteasome system > ubiquitin-fold protein conjugation > Cullin-based ubiquitylation complexes > CUL4-DDB1 E3 ubiquitin ligase complexes > substrate adaptor activities > COP1-SPA substrate adaptor subcomplex (2)
